Pathway: Viral life cycle - HIV-1 - Brenneria nigrifluens
KEGG pathway bng03250
Organism: Brenneria nigrifluens (Prokaryotes > Bacteria > Enterobacteria > Brenneria)
The steps and any description are KEGG's general ones. This genome's genes are matched to them by orthology.
Class: Genetic Information Processing > Information processing in viruses

## Genes
EH206_02100: peptidylprolyl isomerase A [K03767; EC 5.2.1.8]
